EMBL GEMs Corynebacterium singulare IBS B52218: Glycine and Serine Metabolism
Organism: Corynebacterium singulare IBS B52218
10 reactions and 10 genes.
The model file names no subsystems; reactions are grouped by the subsystem or pathway that their identifiers have in BiGG, VMH, KEGG or MetaCyc, so a group may be only a fragment of its pathway.

reaction | equation | compartment | EC | gene rule | PMID
Alanine glyoxylate aminotransferase  irreversible | L-Alanine + Glyoxylate <-> Glycine + Pyruvate | cytosol | 2.6.1.44 | - | -
Glycine hydroxymethyltransferase, reversible | L-Serine + 5,6,7,8-Tetrahydrofolate <-> Glycine + H2O + 5,10-Methylenetetrahydrofolate | cytosol | 2.1.2.1 | WP_042530224.1 | -
D-serine dehydrogenase | Nicotinamide adenine dinucleotide phosphate + D-Serine <-> 2-Aminomalonate semialdehyde + H+ + Nicotinamide adenine dinucleotide phosphate - reduced | cytosol | - | WP_042528730.1 | -
L-serine dehydrogenase | Nicotinamide adenine dinucleotide phosphate + L-Serine <-> 2-Aminomalonate semialdehyde + H+ + Nicotinamide adenine dinucleotide phosphate - reduced | cytosol | 1.1.1.276 | WP_042528730.1 | -
Glycerate kinase | ATP + (R)-Glycerate -> D-Glycerate 2-phosphate + ADP + H+ | cytosol | 2.7.1.31 | WP_042531444.1 | -
Phosphoglycerate dehydrogenase | 3-Phospho-D-glycerate + Nicotinamide adenine dinucleotide -> 3-Phosphohydroxypyruvate + H+ + Nicotinamide adenine dinucleotide - reduced | cytosol | 1.1.1.95 | WP_042530603.1 or WP_042531957.1 | -
Phosphoserine transaminase | 3-Phosphohydroxypyruvate + L-Glutamate -> 2-Oxoglutarate + O-Phospho-L-serine | cytosol | 2.6.1.52 | WP_042529974.1 | -
Phosphoserine phosphatase (L-serine) | H2O + O-Phospho-L-serine -> Phosphate + L-Serine | cytosol | 3.1.3.3 | WP_042529126.1 or WP_042530788.1 or WP_042532126.1 | -
L-serine deaminase | L-Serine -> Ammonium + Pyruvate | cytosol | 4.3.1.19 | WP_042531084.1 | -
D-serine deaminase | D-Serine -> Ammonium + Pyruvate | cytosol | 4.3.1.18 | WP_042531084.1 | -